Fatty acid beta-oxidation in Pradoshia eiseniae

Class: Lipid metabolism. Proteins placed by automatic annotation (unreviewed entries).

Member: 3-hydroxyacyl-CoA dehydrogenase (EC 1.1.1.35). Genes: CYL18_10620 (A0A2S7MZR0)
  a (3S)-3-hydroxyacyl-CoA + NAD(+) = a 3-oxoacyl-CoA + NADH + H(+) [RHEA:22432]
